Pentose phosphate pathway in Ralstonia pickettii 52
Subsystem of AGORA2 Ralstonia pickettii 52, a genome-scale metabolic model of Ralstonia pickettii 52, version 2.01. It holds 21 reactions and 20 genes.

reaction | equation | compartment | EC | gene rule | PMID
DRBK: Deoxyribokinase | ATP + 2-deoxy-D-ribose => 2-deoxy-D-ribose 5-phosphate(2-) + ADP + H+ | cytosol | 2.7.1.15 | C0Q88_RS06940 | -
FBA3: Sedoheptulose 1,7-bisphosphate D-glyceraldehyde-3-phosphate-lyase | Sedoheptulose 1,7-bisphosphate <=> Dihydroxyacetone phosphate + D-Erythrose 4-phosphate | cytosol | 4.1.2.13 | C0Q88_RS05070 | -
TALA: Transaldolase | Glyceraldehyde 3-phosphate + Sedoheptulose 7-phosphate <=> D-Erythrose 4-phosphate + D-Fructose 6-phosphate | cytosol | 2.2.1.2 | C0Q88_RS19990 | -
TKT2: Transketolase | D-Erythrose 4-phosphate + D-xylulose 5-phosphate(2-) <=> D-Fructose 6-phosphate + Glyceraldehyde 3-phosphate | cytosol | 2.2.1.1 | C0Q88_RS18725 or C0Q88_RS05405 or C0Q88_RS05400 | -
TKT1: Transketolase | alpha-D-Ribose 5-phosphate + D-xylulose 5-phosphate(2-) <=> Glyceraldehyde 3-phosphate + Sedoheptulose 7-phosphate | cytosol | 2.2.1.1 | C0Q88_RS18725 or C0Q88_RS05405 or C0Q88_RS05400 | -
G15LACH: D-Glucono-1,5-lactone lactonohydrolase | Gluconolactone + H2O <=> D-gluconate + H+ | cytosol | 3.1.1.17 | C0Q88_RS25715 or C0Q88_RS10835 or C0Q88_RS13515 | -
AC2DHOR: gluconate 2-dehydrogenase (acceptor) | FAD + D-gluconate => 2-Dehydro-D-gluconate + FADH2 | cytosol | 1.1.99.3 | C0Q88_RS15430 or C0Q88_RS15435 | -
GNK: gluconokinase | ATP + D-gluconate => 6-Phospho-D-gluconate + ADP + H+ | cytosol | 2.7.1.12 | C0Q88_RS04315 | -
EDD: 6-phosphogluconate dehydratase | 6-Phospho-D-gluconate => 2-Dehydro-3-deoxy-D-gluconate 6-phosphate + H2O | cytosol | 4.2.1.12 | C0Q88_RS10880 | -
EDA: 2-dehydro-3-deoxy-phosphogluconate aldolase | 2-Dehydro-3-deoxy-D-gluconate 6-phosphate => Glyceraldehyde 3-phosphate + Pyruvate | cytosol | 4.1.2.14 | - | -
G6PBDH: beta-D-Glucose-6-phosphateNADP+ 1-oxoreductase | beta-D-glucose 6-phosphate + NADP+ <=> 6-phospho-D-glucono-1,5-lactone + H+ + NADPH | cytosol | 1.1.1.49 | C0Q88_RS10875 | -
G6PDH2r: Glucose 6-Phosphate Dehydrogenase | D-Glucose 6-phosphate + NADP+ <=> 6-phospho-D-glucono-1,5-lactone + H+ + NADPH | cytosol | 1.1.1.363, 1.1.1.49 | C0Q88_RS10875 | -
PGL: 6-Phosphogluconolactonase | 6-phospho-D-glucono-1,5-lactone + H2O => 6-Phospho-D-gluconate + H+ | cytosol | 3.1.1.31 | C0Q88_RS10870 | -
GLCDepp: Glucose dehydrogenase (ubiquinone-8 as acceptor), periplasmatic | D-glucose [periplasm] + H2O [periplasm] + Ubiquinone-8 [cytosol] => D-gluconate [periplasm] + H+ [periplasm] + Ubiquinol-8 [cytosol] | several | - | - | -
PPM: Phosphopentomutase | alpha-D-Ribose 1-phosphate <=> alpha-D-Ribose 5-phosphate | cytosol | 5.4.2.-, 5.4.2.2, 5.4.2.7 | - | -
PRPPS: Phosphoribosylpyrophosphate Synthetase | ATP + alpha-D-Ribose 5-phosphate <=> AMP + H+ + 5-Phospho-alpha-D-ribose 1-diphosphate | cytosol | 2.7.6.1 | C0Q88_RS25375 or C0Q88_RS04060 | -
RPI: Ribose-5-Phosphate Isomerase | alpha-D-Ribose 5-phosphate <=> D-ribulose 5-phosphate(2-) | cytosol | 5.3.1.6 | C0Q88_RS19995 | -
RPE: Ribulose 5-Phosphate 3-Epimerase | D-ribulose 5-phosphate(2-) <=> D-xylulose 5-phosphate(2-) | cytosol | 5.1.3.1 | C0Q88_RS23650 | -
RBK: Ribokinase | ATP + D-ribose => ADP + H+ + alpha-D-Ribose 5-phosphate | cytosol | 2.7.1.15 | C0Q88_RS06940 | -
RBK_L1: L-ribulokinase (L-ribulose) | ATP + L-Ribulose => ADP + H+ + L-Ribulose 5-phosphate | cytosol | 2.7.1.16 | - | -
XYLK: Xylulokinase | ATP + D-xylulose => ADP + H+ + D-xylulose 5-phosphate(2-) | cytosol | 2.7.1.17 | C0Q88_RS14225 | -

Genes: C0Q88_RS15430, C0Q88_RS15435, C0Q88_RS06940, C0Q88_RS10880, C0Q88_RS05070, C0Q88_RS25715, C0Q88_RS10835, C0Q88_RS13515, C0Q88_RS10875, C0Q88_RS04315, C0Q88_RS10870, C0Q88_RS25375, C0Q88_RS04060, C0Q88_RS23650, C0Q88_RS19995, C0Q88_RS19990, C0Q88_RS18725, C0Q88_RS05405, C0Q88_RS05400, C0Q88_RS14225